# Histidine metabolism - Thalassolituus hydrocarboniclasticus
KEGG pathway twan00340
Organism: Thalassolituus hydrocarboniclasticus (Prokaryotes > Bacteria > other Gammaproteobacteria > Thalassolituus)
Projected from a reference pathway through KEGG orthologs, so not all of it need apply to this organism.
Only part of this genome's gene assignments is listed here.
Class: Metabolism > Amino acid metabolism

[Histidine biosynthesis, PRPP => histidine (module M00026, complete in this genome)]
1. 5-Phospho-alpha-D-ribose 1-diphosphate <=> 1-(5-Phospho-D-ribosyl)-ATP. 1-(5-Phospho-D-ribosyl)-ATP + Diphosphate <=> ATP + 5-Phospho-alpha-D-ribose 1-diphosphate (R01071, EC 2.4.2.17). Catalysed by ATP phosphoribosyltransferase regulatory subunit: HUF19_03190.
2. 1-(5-Phospho-D-ribosyl)-ATP => Phosphoribosyl-AMP. Reaction R04035.
3. Phosphoribosyl-AMP => 5-(5-Phospho-D-ribosylaminoformimino)-1-(5-phosphoribosyl)-imidazole-4-carboxamide. Phosphoribosyl-AMP + H2O <=> 5-(5-Phospho-D-ribosylaminoformimino)-1-(5-phosphoribosyl)-imidazole-4-carboxamide (R04037, EC 3.5.4.19). Catalysed by phosphoribosyl-AMP cyclohydrolase: hisI (HUF19_01010).
4. 5-(5-Phospho-D-ribosylaminoformimino)-1-(5-phosphoribosyl)-imidazole-4-carboxamide <=> N-(5'-Phospho-D-1'-ribulosylformimino)-5-amino-1-(5''-phospho-D-ribosyl)-4-imidazolecarboxamide (R04640, EC 5.3.1.16). Catalysed by phosphoribosylformimino-5-aminoimidazole carboxamide ribotide isomerase: hisA (HUF19_01690).
5. N-(5'-Phospho-D-1'-ribulosylformimino)-5-amino-1-(5''-phospho-D-ribosyl)-4-imidazolecarboxamide => D-erythro-1-(Imidazol-4-yl)glycerol 3-phosphate. N-(5'-Phospho-D-1'-ribulosylformimino)-5-amino-1-(5''-phospho-D-ribosyl)-4-imidazolecarboxamide + L-Glutamine <=> D-erythro-1-(Imidazol-4-yl)glycerol 3-phosphate + 1-(5'-Phosphoribosyl)-5-amino-4-imidazolecarboxamide + L-Glutamate (R04558, EC 4.3.2.10). Catalysed by imidazole glycerol-phosphate synthase subunit HisF: hisF (HUF19_01695); imidazole glycerol-phosphate synthase subunit HisH: hisH (HUF19_01685).
6. D-erythro-1-(Imidazol-4-yl)glycerol 3-phosphate => 3-(Imidazol-4-yl)-2-oxopropyl phosphate. D-erythro-1-(Imidazol-4-yl)glycerol 3-phosphate <=> 3-(Imidazol-4-yl)-2-oxopropyl phosphate + H2O (R03457, EC 4.2.1.19). Catalysed by imidazoleglycerol-phosphate dehydratase: hisB (HUF19_01680).
7. 3-(Imidazol-4-yl)-2-oxopropyl phosphate <=> L-Histidinol phosphate. Reaction R03243.
8. L-Histidinol phosphate => L-Histidinol. Reaction R03013.
9. L-Histidinol => L-Histidinal. L-Histidinol + NAD+ <=> L-Histidinal + NADH + H+ (R03012, EC 1.1.1.23). Catalysed by histidinol dehydrogenase: hisD (HUF19_02710).
10. L-Histidinal => L-Histidine. L-Histidinal + H2O + NAD+ <=> L-Histidine + NADH + H+ (R01163, EC 1.1.1.23). Catalysed by histidinol dehydrogenase: hisD.

[Further reactions]
L-Histidine => Hercynine. L-Histidine + 3 S-Adenosyl-L-methionine + H+ <=> Hercynine + 3 S-Adenosyl-L-homocysteine (R01169, EC 2.1.1.44). Catalysed by L-histidine Nalpha-methyltransferase: egtD (HUF19_17765).

[Modules complete in this genome]
Histidine biosynthesis, PRPP => histidine (M00026)
